A KEGG organism pathway
Organism: Halopseudomonas phragmitis (Prokaryotes > Bacteria > other Gammaproteobacteria > Halopseudomonas)
Projected from a reference pathway through KEGG orthologs, so not all of it need apply to this organism.
Only part of this genome's gene assignments is listed here.

Genes:
- BVH74_03825: tRNA 4-thiouridine(8) synthase ThiI [K03151; EC 2.8.1.4]
- BVH74_16590: molybdenum cofactor biosynthesis protein MoaE [K03635; EC 2.8.1.12]
- BVH74_16600: cyclic pyranopterin monophosphate synthase MoaC [K03637; EC 4.6.1.17]
- BVH74_10930: molybdenum cofactor biosynthesis protein B [K03638; EC 2.7.7.75]
- BVH74_16580: molybdenum cofactor biosynthesis protein B [K03638; EC 2.7.7.75]
- BVH74_10565: GTP 3',8-cyclase MoaA [K03639; EC 4.1.99.22]
- BVH74_16515: GTP 3',8-cyclase MoaA [K03639; EC 4.1.99.22]
- BVH74_13555: sulfurtransferase TusE [K11179; EC 2.8.1.-]

The pathway described above: Sulfur relay system - Halopseudomonas phragmitis
KEGG pathway ppha04122
Class: Genetic Information Processing > Folding, sorting and degradation
